Regulon: Rsa1.0_03981.1_g00004.1 targets (part 3 of 3)
Species: Raphanus sativus
Database: PlantRegMap
Method: promoter motif matches that lie in conserved elements or pass the FunTFBS conservation filter

Targets with a motif in a conserved element, continued:
Rsa1.0_01079.1_g00005.1, Rsa1.0_01083.1_g00007.1, Rsa1.0_01085.1_g00006.1, Rsa1.0_01085.1_g00007.1, Rsa1.0_01089.1_g00006.1, Rsa1.0_01092.1_g00008.1, Rsa1.0_01092.1_g00011.1, Rsa1.0_01094.1_g00011.1, Rsa1.0_01094.1_g00012.1, Rsa1.0_01095.1_g00006.1, Rsa1.0_01096.1_g00002.1, Rsa1.0_01096.1_g00003.1, Rsa1.0_01097.1_g00008.1, Rsa1.0_01099.1_g00006.1, Rsa1.0_01100.1_g00005.1, Rsa1.0_01101.1_g00010.1, Rsa1.0_01102.1_g00004.1, Rsa1.0_01103.1_g00003.1, Rsa1.0_01105.1_g00003.1, Rsa1.0_01105.1_g00008.1, Rsa1.0_01113.1_g00006.1, Rsa1.0_01114.1_g00004.1, Rsa1.0_01117.1_g00006.1, Rsa1.0_01117.1_g00007.1, Rsa1.0_01118.1_g00001.1,
Rsa1.0_01126.1_g00010.1, Rsa1.0_01126.1_g00011.1, Rsa1.0_01134.1_g00010.1, Rsa1.0_01138.1_g00002.1, Rsa1.0_01138.1_g00004.1, Rsa1.0_01144.1_g00005.1, Rsa1.0_01144.1_g00007.1, Rsa1.0_01146.1_g00007.1, Rsa1.0_01146.1_g00008.1, Rsa1.0_01146.1_g00013.1, Rsa1.0_01147.1_g00013.1, Rsa1.0_01148.1_g00004.1, Rsa1.0_01148.1_g00009.1, Rsa1.0_01149.1_g00017.1, Rsa1.0_01151.1_g00002.1, Rsa1.0_01156.1_g00004.1, Rsa1.0_01156.1_g00005.1, Rsa1.0_01157.1_g00009.1, Rsa1.0_01159.1_g00002.1, Rsa1.0_01162.1_g00013.1, Rsa1.0_01167.1_g00007.1, Rsa1.0_01169.1_g00004.1, Rsa1.0_01169.1_g00005.1, Rsa1.0_01171.1_g00008.1, Rsa1.0_01172.1_g00002.1,
Rsa1.0_01172.1_g00008.1, Rsa1.0_01172.1_g00012.1, Rsa1.0_01172.1_g00013.1, Rsa1.0_01173.1_g00003.1, Rsa1.0_01174.1_g00005.1, Rsa1.0_01177.1_g00009.1, Rsa1.0_01180.1_g00002.1, Rsa1.0_01182.1_g00009.1, Rsa1.0_01183.1_g00003.1, Rsa1.0_01186.1_g00004.1, Rsa1.0_01190.1_g00004.1, Rsa1.0_01191.1_g00003.1, Rsa1.0_01191.1_g00004.1, Rsa1.0_01194.1_g00005.1, Rsa1.0_01194.1_g00009.1, Rsa1.0_01197.1_g00005.1, Rsa1.0_01197.1_g00006.1, Rsa1.0_01199.1_g00005.1, Rsa1.0_01207.1_g00009.1, Rsa1.0_01211.1_g00001.1, Rsa1.0_01214.1_g00001.1, Rsa1.0_01214.1_g00012.1, Rsa1.0_01214.1_g00016.1, Rsa1.0_01220.1_g00011.1, Rsa1.0_01221.1_g00003.1,
Rsa1.0_01226.1_g00003.1, Rsa1.0_01228.1_g00002.1, Rsa1.0_01228.1_g00004.1, Rsa1.0_01230.1_g00010.1, Rsa1.0_01231.1_g00006.1, Rsa1.0_01232.1_g00006.1, Rsa1.0_01232.1_g00007.1, Rsa1.0_01233.1_g00008.1, Rsa1.0_01234.1_g00007.1, Rsa1.0_01236.1_g00012.1, Rsa1.0_01240.1_g00007.1, Rsa1.0_01244.1_g00008.1, Rsa1.0_01245.1_g00009.1, Rsa1.0_01245.1_g00010.1, Rsa1.0_01246.1_g00003.1, Rsa1.0_01248.1_g00002.1, Rsa1.0_01248.1_g00009.1, Rsa1.0_01249.1_g00011.1, Rsa1.0_01251.1_g00008.1, Rsa1.0_01254.1_g00002.1, Rsa1.0_01262.1_g00011.1, Rsa1.0_01266.1_g00003.1, Rsa1.0_01273.1_g00007.1, Rsa1.0_01274.1_g00008.1, Rsa1.0_01276.1_g00001.1,
Rsa1.0_01281.1_g00004.1, Rsa1.0_01285.1_g00002.1, Rsa1.0_01285.1_g00014.1, Rsa1.0_01285.1_g00019.1, Rsa1.0_01288.1_g00008.1, Rsa1.0_01292.1_g00011.1, Rsa1.0_01294.1_g00005.1, Rsa1.0_01294.1_g00006.1, Rsa1.0_01300.1_g00002.1, Rsa1.0_01300.1_g00004.1, Rsa1.0_01302.1_g00008.1, Rsa1.0_01309.1_g00001.1, Rsa1.0_01310.1_g00001.1, Rsa1.0_01320.1_g00003.1, Rsa1.0_01320.1_g00007.1, Rsa1.0_01320.1_g00008.1, Rsa1.0_01326.1_g00008.1, Rsa1.0_01326.1_g00009.1, Rsa1.0_01328.1_g00006.1, Rsa1.0_01329.1_g00002.1, Rsa1.0_01336.1_g00005.1, Rsa1.0_01338.1_g00014.1, Rsa1.0_01339.1_g00001.1, Rsa1.0_01341.1_g00001.1, Rsa1.0_01341.1_g00002.1,
Rsa1.0_01341.1_g00005.1, Rsa1.0_01346.1_g00003.1, Rsa1.0_01352.1_g00004.1, Rsa1.0_01355.1_g00005.1, Rsa1.0_01355.1_g00016.1, Rsa1.0_01356.1_g00006.1, Rsa1.0_01356.1_g00007.1, Rsa1.0_01360.1_g00001.1, Rsa1.0_01360.1_g00010.1, Rsa1.0_01360.1_g00011.1, Rsa1.0_01384.1_g00007.1, Rsa1.0_01387.1_g00009.1, Rsa1.0_01387.1_g00010.1, Rsa1.0_01387.1_g00011.1, Rsa1.0_01388.1_g00003.1, Rsa1.0_01388.1_g00004.1, Rsa1.0_01393.1_g00003.1, Rsa1.0_01397.1_g00013.1, Rsa1.0_01400.1_g00005.1, Rsa1.0_01400.1_g00007.1, Rsa1.0_01400.1_g00008.1, Rsa1.0_01401.1_g00008.1, Rsa1.0_01402.1_g00001.1, Rsa1.0_01403.1_g00010.1, Rsa1.0_01405.1_g00001.1,
Rsa1.0_01408.1_g00001.1, Rsa1.0_01408.1_g00002.1, Rsa1.0_01411.1_g00007.1, Rsa1.0_01412.1_g00010.1, Rsa1.0_01413.1_g00002.1, Rsa1.0_01413.1_g00012.1, Rsa1.0_01414.1_g00002.1, Rsa1.0_01419.1_g00010.1, Rsa1.0_01419.1_g00013.1, Rsa1.0_01422.1_g00001.1, Rsa1.0_01422.1_g00006.1, Rsa1.0_01424.1_g00005.1, Rsa1.0_01428.1_g00003.1, Rsa1.0_01430.1_g00007.1, Rsa1.0_01430.1_g00008.1, Rsa1.0_01435.1_g00002.1, Rsa1.0_01436.1_g00001.1, Rsa1.0_01439.1_g00004.1, Rsa1.0_01445.1_g00007.1, Rsa1.0_01447.1_g00005.1, Rsa1.0_01448.1_g00009.1, Rsa1.0_01453.1_g00004.1, Rsa1.0_01456.1_g00002.1, Rsa1.0_01456.1_g00004.1, Rsa1.0_01457.1_g00002.1,
Rsa1.0_01458.1_g00010.1, Rsa1.0_01458.1_g00012.1, Rsa1.0_01460.1_g00004.1, Rsa1.0_01461.1_g00003.1, Rsa1.0_01461.1_g00006.1, Rsa1.0_01462.1_g00007.1, Rsa1.0_01462.1_g00008.1, Rsa1.0_01466.1_g00002.1, Rsa1.0_01468.1_g00002.1, Rsa1.0_01469.1_g00007.1, Rsa1.0_01481.1_g00014.1, Rsa1.0_01482.1_g00003.1, Rsa1.0_01484.1_g00003.1, Rsa1.0_01484.1_g00004.1, Rsa1.0_01484.1_g00007.1, Rsa1.0_01484.1_g00008.1, Rsa1.0_01485.1_g00003.1, Rsa1.0_01485.1_g00008.1, Rsa1.0_01488.1_g00003.1, Rsa1.0_01489.1_g00004.1, Rsa1.0_01492.1_g00008.1, Rsa1.0_01494.1_g00001.1, Rsa1.0_01501.1_g00002.1, Rsa1.0_01504.1_g00009.1, Rsa1.0_01505.1_g00009.1,
Rsa1.0_01513.1_g00009.1, Rsa1.0_01518.1_g00006.1, Rsa1.0_01518.1_g00011.1, Rsa1.0_01519.1_g00007.1, Rsa1.0_01524.1_g00008.1, Rsa1.0_01526.1_g00003.1, Rsa1.0_01528.1_g00004.1, Rsa1.0_01529.1_g00001.1, Rsa1.0_01529.1_g00006.1, Rsa1.0_01532.1_g00006.1, Rsa1.0_01534.1_g00003.1, Rsa1.0_01537.1_g00016.1, Rsa1.0_01537.1_g00017.1, Rsa1.0_01538.1_g00001.1, Rsa1.0_01540.1_g00011.1, Rsa1.0_01540.1_g00013.1, Rsa1.0_01545.1_g00005.1, Rsa1.0_01549.1_g00002.1, Rsa1.0_01553.1_g00002.1, Rsa1.0_01553.1_g00003.1, Rsa1.0_01555.1_g00002.1, Rsa1.0_01555.1_g00003.1, Rsa1.0_01555.1_g00009.1, Rsa1.0_01556.1_g00002.1, Rsa1.0_01557.1_g00004.1,
Rsa1.0_01558.1_g00007.1, Rsa1.0_01565.1_g00001.1, Rsa1.0_01566.1_g00002.1, Rsa1.0_01566.1_g00004.1, Rsa1.0_01569.1_g00002.1, Rsa1.0_01569.1_g00005.1, Rsa1.0_01569.1_g00009.1, Rsa1.0_01570.1_g00007.1, Rsa1.0_01576.1_g00004.1, Rsa1.0_01577.1_g00005.1, Rsa1.0_01579.1_g00005.1, Rsa1.0_01585.1_g00005.1, Rsa1.0_01590.1_g00003.1, Rsa1.0_01590.1_g00005.1, Rsa1.0_01591.1_g00018.1, Rsa1.0_01594.1_g00005.1, Rsa1.0_01596.1_g00002.1, Rsa1.0_01600.1_g00004.1, Rsa1.0_01602.1_g00007.1, Rsa1.0_01602.1_g00008.1, Rsa1.0_01606.1_g00001.1, Rsa1.0_01606.1_g00008.1, Rsa1.0_01609.1_g00006.1, Rsa1.0_01613.1_g00013.1, Rsa1.0_01628.1_g00001.1,
Rsa1.0_01628.1_g00007.1, Rsa1.0_01630.1_g00001.1, Rsa1.0_01630.1_g00005.1, Rsa1.0_01633.1_g00008.1, Rsa1.0_01634.1_g00002.1, Rsa1.0_01635.1_g00004.1, Rsa1.0_01638.1_g00002.1, Rsa1.0_01641.1_g00012.1, Rsa1.0_01644.1_g00002.1, Rsa1.0_01647.1_g00004.1, Rsa1.0_01648.1_g00005.1, Rsa1.0_01648.1_g00006.1, Rsa1.0_01656.1_g00005.1, Rsa1.0_01656.1_g00007.1, Rsa1.0_01657.1_g00005.1, Rsa1.0_01659.1_g00004.1, Rsa1.0_01659.1_g00005.1, Rsa1.0_01662.1_g00005.1, Rsa1.0_01662.1_g00009.1, Rsa1.0_01667.1_g00008.1, Rsa1.0_01668.1_g00006.1, Rsa1.0_01668.1_g00007.1, Rsa1.0_01670.1_g00003.1, Rsa1.0_01675.1_g00003.1, Rsa1.0_01676.1_g00001.1,
Rsa1.0_01677.1_g00002.1, Rsa1.0_01679.1_g00001.1, Rsa1.0_01679.1_g00007.1, Rsa1.0_01680.1_g00001.1, Rsa1.0_01682.1_g00008.1, Rsa1.0_01683.1_g00002.1, Rsa1.0_01687.1_g00006.1, Rsa1.0_01690.1_g00002.1, Rsa1.0_01691.1_g00002.1, Rsa1.0_01692.1_g00001.1, Rsa1.0_01692.1_g00003.1, Rsa1.0_01693.1_g00003.1, Rsa1.0_01696.1_g00005.1, Rsa1.0_01696.1_g00008.1, Rsa1.0_01696.1_g00009.1, Rsa1.0_01700.1_g00005.1, Rsa1.0_01701.1_g00009.1, Rsa1.0_01705.1_g00007.1, Rsa1.0_01705.1_g00008.1, Rsa1.0_01717.1_g00001.1, Rsa1.0_01717.1_g00007.1, Rsa1.0_01720.1_g00005.1, Rsa1.0_01724.1_g00001.1, Rsa1.0_01726.1_g00001.1, Rsa1.0_01727.1_g00008.1,
Rsa1.0_01732.1_g00002.1, Rsa1.0_01732.1_g00006.1, Rsa1.0_01737.1_g00003.1, Rsa1.0_01743.1_g00010.1, Rsa1.0_01744.1_g00002.1, Rsa1.0_01744.1_g00005.1, Rsa1.0_01747.1_g00005.1, Rsa1.0_01747.1_g00009.1, Rsa1.0_01748.1_g00002.1, Rsa1.0_01749.1_g00002.1, Rsa1.0_01749.1_g00003.1, Rsa1.0_01750.1_g00006.1, Rsa1.0_01751.1_g00003.1, Rsa1.0_01752.1_g00006.1, Rsa1.0_01753.1_g00004.1, Rsa1.0_01754.1_g00005.1, Rsa1.0_01758.1_g00010.1, Rsa1.0_01766.1_g00004.1, Rsa1.0_01767.1_g00005.1, Rsa1.0_01768.1_g00006.1, Rsa1.0_01774.1_g00001.1, Rsa1.0_01777.1_g00003.1, Rsa1.0_01779.1_g00002.1, Rsa1.0_01782.1_g00001.1, Rsa1.0_01786.1_g00008.1,
Rsa1.0_01792.1_g00002.1, Rsa1.0_01793.1_g00005.1, Rsa1.0_01794.1_g00001.1, Rsa1.0_01796.1_g00004.1, Rsa1.0_01803.1_g00010.1, Rsa1.0_01803.1_g00012.1, Rsa1.0_01803.1_g00015.1, Rsa1.0_01806.1_g00003.1, Rsa1.0_01806.1_g00005.1, Rsa1.0_01806.1_g00007.1, Rsa1.0_01806.1_g00009.1, Rsa1.0_01809.1_g00006.1, Rsa1.0_01811.1_g00011.1, Rsa1.0_01812.1_g00007.1, Rsa1.0_01819.1_g00007.1, Rsa1.0_01819.1_g00008.1, Rsa1.0_01834.1_g00007.1, Rsa1.0_01836.1_g00007.1, Rsa1.0_01839.1_g00008.1, Rsa1.0_01844.1_g00003.1, Rsa1.0_01844.1_g00004.1, Rsa1.0_01846.1_g00003.1, Rsa1.0_01847.1_g00004.1, Rsa1.0_01850.1_g00001.1, Rsa1.0_01850.1_g00007.1,
Rsa1.0_01854.1_g00003.1, Rsa1.0_01856.1_g00002.1, Rsa1.0_01856.1_g00003.1, Rsa1.0_01859.1_g00002.1, Rsa1.0_01867.1_g00005.1, Rsa1.0_01872.1_g00007.1, Rsa1.0_01874.1_g00001.1, Rsa1.0_01876.1_g00003.1, Rsa1.0_01876.1_g00004.1, Rsa1.0_01882.1_g00004.1, Rsa1.0_01883.1_g00003.1, Rsa1.0_01883.1_g00006.1, Rsa1.0_01883.1_g00008.1, Rsa1.0_01883.1_g00009.1, Rsa1.0_01889.1_g00002.1, Rsa1.0_01893.1_g00002.1, Rsa1.0_01895.1_g00004.1, Rsa1.0_01896.1_g00004.1, Rsa1.0_01896.1_g00010.1, Rsa1.0_01896.1_g00012.1, Rsa1.0_01899.1_g00001.1, Rsa1.0_01904.1_g00001.1, Rsa1.0_01909.1_g00002.1, Rsa1.0_01909.1_g00004.1, Rsa1.0_01920.1_g00001.1,
Rsa1.0_01926.1_g00001.1, Rsa1.0_01930.1_g00002.1, Rsa1.0_01931.1_g00005.1, Rsa1.0_01934.1_g00007.1, Rsa1.0_01937.1_g00011.1, Rsa1.0_01938.1_g00005.1, Rsa1.0_01943.1_g00001.1, Rsa1.0_01943.1_g00006.1, Rsa1.0_01943.1_g00007.1, Rsa1.0_01947.1_g00008.1, Rsa1.0_01951.1_g00004.1, Rsa1.0_01951.1_g00008.1, Rsa1.0_01953.1_g00003.1, Rsa1.0_01953.1_g00006.1, Rsa1.0_01957.1_g00004.1, Rsa1.0_01957.1_g00008.1, Rsa1.0_01959.1_g00008.1, Rsa1.0_01961.1_g00001.1, Rsa1.0_01962.1_g00006.1, Rsa1.0_01968.1_g00005.1, Rsa1.0_01969.1_g00003.1, Rsa1.0_01969.1_g00007.1, Rsa1.0_01971.1_g00005.1, Rsa1.0_01976.1_g00010.1, Rsa1.0_01980.1_g00001.1,
Rsa1.0_01980.1_g00004.1, Rsa1.0_01980.1_g00005.1, Rsa1.0_01981.1_g00006.1, Rsa1.0_01985.1_g00004.1, Rsa1.0_01987.1_g00002.1, Rsa1.0_01987.1_g00007.1, Rsa1.0_01990.1_g00001.1, Rsa1.0_01990.1_g00002.1, Rsa1.0_01991.1_g00001.1, Rsa1.0_01995.1_g00008.1, Rsa1.0_01997.1_g00003.1, Rsa1.0_01997.1_g00004.1, Rsa1.0_01997.1_g00005.1, Rsa1.0_01999.1_g00002.1, Rsa1.0_02008.1_g00002.1, Rsa1.0_02010.1_g00002.1, Rsa1.0_02010.1_g00004.1, Rsa1.0_02019.1_g00010.1, Rsa1.0_02022.1_g00007.1, Rsa1.0_02027.1_g00006.1, Rsa1.0_02029.1_g00006.1, Rsa1.0_02033.1_g00002.1, Rsa1.0_02039.1_g00003.1, Rsa1.0_02039.1_g00005.1, Rsa1.0_02039.1_g00007.1,
Rsa1.0_02040.1_g00004.1, Rsa1.0_02041.1_g00003.1, Rsa1.0_02041.1_g00010.1, Rsa1.0_02045.1_g00003.1, Rsa1.0_02057.1_g00008.1, Rsa1.0_02062.1_g00004.1, Rsa1.0_02064.1_g00001.1, Rsa1.0_02070.1_g00009.1, Rsa1.0_02072.1_g00006.1, Rsa1.0_02074.1_g00005.1, Rsa1.0_02079.1_g00007.1, Rsa1.0_02079.1_g00010.1, Rsa1.0_02079.1_g00012.1, Rsa1.0_02086.1_g00001.1, Rsa1.0_02089.1_g00008.1, Rsa1.0_02099.1_g00005.1, Rsa1.0_02103.1_g00002.1, Rsa1.0_02111.1_g00004.1, Rsa1.0_02114.1_g00001.1, Rsa1.0_02114.1_g00002.1, Rsa1.0_02115.1_g00002.1, Rsa1.0_02115.1_g00003.1, Rsa1.0_02120.1_g00003.1, Rsa1.0_02123.1_g00007.1, Rsa1.0_02126.1_g00003.1,
Rsa1.0_02130.1_g00002.1, Rsa1.0_02130.1_g00005.1, Rsa1.0_02142.1_g00006.1, Rsa1.0_02150.1_g00004.1, Rsa1.0_02157.1_g00005.1, Rsa1.0_02161.1_g00005.1, Rsa1.0_02166.1_g00003.1, Rsa1.0_02173.1_g00003.1, Rsa1.0_02173.1_g00006.1, Rsa1.0_02178.1_g00005.1, Rsa1.0_02180.1_g00001.1, Rsa1.0_02181.1_g00004.1, Rsa1.0_02188.1_g00001.1, Rsa1.0_02189.1_g00001.1, Rsa1.0_02199.1_g00006.1, Rsa1.0_02199.1_g00007.1, Rsa1.0_02201.1_g00001.1, Rsa1.0_02201.1_g00006.1, Rsa1.0_02202.1_g00004.1, Rsa1.0_02209.1_g00003.1, Rsa1.0_02212.1_g00009.1, Rsa1.0_02212.1_g00010.1, Rsa1.0_02213.1_g00006.1, Rsa1.0_02213.1_g00007.1, Rsa1.0_02214.1_g00003.1,
Rsa1.0_02215.1_g00001.1, Rsa1.0_02216.1_g00002.1, Rsa1.0_02219.1_g00001.1, Rsa1.0_02219.1_g00006.1, Rsa1.0_02221.1_g00009.1, Rsa1.0_02222.1_g00006.1, Rsa1.0_02226.1_g00004.1, Rsa1.0_02228.1_g00007.1, Rsa1.0_02231.1_g00009.1, Rsa1.0_02231.1_g00010.1, Rsa1.0_02234.1_g00002.1, Rsa1.0_02242.1_g00002.1, Rsa1.0_02244.1_g00004.1, Rsa1.0_02244.1_g00006.1, Rsa1.0_02244.1_g00007.1, Rsa1.0_02246.1_g00003.1, Rsa1.0_02248.1_g00003.1, Rsa1.0_02251.1_g00006.1, Rsa1.0_02252.1_g00003.1, Rsa1.0_02253.1_g00008.1, Rsa1.0_02254.1_g00001.1, Rsa1.0_02266.1_g00002.1, Rsa1.0_02266.1_g00004.1, Rsa1.0_02269.1_g00003.1, Rsa1.0_02272.1_g00004.1,
Rsa1.0_02273.1_g00001.1, Rsa1.0_02273.1_g00007.1, Rsa1.0_02281.1_g00011.1, Rsa1.0_02285.1_g00005.1, Rsa1.0_02287.1_g00003.1, Rsa1.0_02288.1_g00009.1, Rsa1.0_02290.1_g00005.1, Rsa1.0_02295.1_g00005.1, Rsa1.0_02297.1_g00011.1, Rsa1.0_02298.1_g00005.1, Rsa1.0_02299.1_g00005.1, Rsa1.0_02299.1_g00006.1, Rsa1.0_02300.1_g00003.1, Rsa1.0_02300.1_g00004.1, Rsa1.0_02302.1_g00001.1, Rsa1.0_02304.1_g00002.1, Rsa1.0_02304.1_g00005.1, Rsa1.0_02312.1_g00004.1, Rsa1.0_02314.1_g00003.1, Rsa1.0_02314.1_g00008.1, Rsa1.0_02316.1_g00002.1, Rsa1.0_02316.1_g00003.1, Rsa1.0_02320.1_g00002.1, Rsa1.0_02349.1_g00006.1, Rsa1.0_02352.1_g00004.1,
Rsa1.0_02358.1_g00003.1, Rsa1.0_02358.1_g00004.1, Rsa1.0_02358.1_g00005.1, Rsa1.0_02358.1_g00006.1, Rsa1.0_02360.1_g00006.1, Rsa1.0_02362.1_g00001.1, Rsa1.0_02362.1_g00004.1, Rsa1.0_02363.1_g00007.1, Rsa1.0_02365.1_g00002.1, Rsa1.0_02367.1_g00005.1, Rsa1.0_02367.1_g00007.1, Rsa1.0_02377.1_g00002.1, Rsa1.0_02377.1_g00005.1, Rsa1.0_02382.1_g00008.1, Rsa1.0_02383.1_g00005.1, Rsa1.0_02383.1_g00006.1, Rsa1.0_02383.1_g00009.1, Rsa1.0_02388.1_g00006.1, Rsa1.0_02392.1_g00004.1, Rsa1.0_02398.1_g00004.1, Rsa1.0_02400.1_g00005.1, Rsa1.0_02404.1_g00004.1, Rsa1.0_02404.1_g00009.1, Rsa1.0_02409.1_g00003.1, Rsa1.0_02409.1_g00004.1,
Rsa1.0_02415.1_g00003.1, Rsa1.0_02421.1_g00003.1, Rsa1.0_02421.1_g00008.1, Rsa1.0_02422.1_g00001.1, Rsa1.0_02422.1_g00009.1, Rsa1.0_02431.1_g00005.1, Rsa1.0_02432.1_g00002.1, Rsa1.0_02433.1_g00008.1, Rsa1.0_02433.1_g00009.1, Rsa1.0_02433.1_g00010.1, Rsa1.0_02433.1_g00016.1, Rsa1.0_02434.1_g00003.1, Rsa1.0_02435.1_g00002.1, Rsa1.0_02441.1_g00004.1, Rsa1.0_02442.1_g00003.1, Rsa1.0_02445.1_g00001.1, Rsa1.0_02449.1_g00007.1, Rsa1.0_02458.1_g00002.1, Rsa1.0_02463.1_g00001.1, Rsa1.0_02463.1_g00002.1, Rsa1.0_02463.1_g00003.1, Rsa1.0_02467.1_g00002.1, Rsa1.0_02473.1_g00005.1, Rsa1.0_02474.1_g00005.1, Rsa1.0_02474.1_g00007.1,
Rsa1.0_02479.1_g00004.1, Rsa1.0_02485.1_g00003.1, Rsa1.0_02488.1_g00004.1, Rsa1.0_02496.1_g00003.1, Rsa1.0_02499.1_g00003.1, Rsa1.0_02504.1_g00003.1, Rsa1.0_02505.1_g00002.1, Rsa1.0_02505.1_g00003.1, Rsa1.0_02513.1_g00005.1, Rsa1.0_02528.1_g00001.1, Rsa1.0_02528.1_g00002.1, Rsa1.0_02528.1_g00004.1, Rsa1.0_02528.1_g00006.1, Rsa1.0_02528.1_g00008.1, Rsa1.0_02529.1_g00002.1, Rsa1.0_02536.1_g00003.1, Rsa1.0_02536.1_g00005.1, Rsa1.0_02540.1_g00001.1, Rsa1.0_02543.1_g00002.1, Rsa1.0_02544.1_g00002.1, Rsa1.0_02553.1_g00001.1, Rsa1.0_02553.1_g00008.1, Rsa1.0_02555.1_g00002.1, Rsa1.0_02556.1_g00004.1, Rsa1.0_02559.1_g00002.1,
Rsa1.0_02560.1_g00001.1, Rsa1.0_02564.1_g00003.1, Rsa1.0_02570.1_g00002.1, Rsa1.0_02570.1_g00003.1, Rsa1.0_02577.1_g00004.1, Rsa1.0_02584.1_g00002.1, Rsa1.0_02588.1_g00006.1, Rsa1.0_02589.1_g00010.1, Rsa1.0_02592.1_g00005.1, Rsa1.0_02595.1_g00003.1, Rsa1.0_02596.1_g00002.1, Rsa1.0_02601.1_g00008.1, Rsa1.0_02604.1_g00006.1, Rsa1.0_02605.1_g00006.1, Rsa1.0_02605.1_g00008.1, Rsa1.0_02621.1_g00003.1, Rsa1.0_02625.1_g00003.1, Rsa1.0_02625.1_g00004.1, Rsa1.0_02625.1_g00011.1, Rsa1.0_02628.1_g00004.1, Rsa1.0_02634.1_g00003.1, Rsa1.0_02635.1_g00003.1, Rsa1.0_02648.1_g00006.1, Rsa1.0_02650.1_g00001.1, Rsa1.0_02651.1_g00003.1,
Rsa1.0_02651.1_g00006.1, Rsa1.0_02652.1_g00001.1, Rsa1.0_02661.1_g00004.1, Rsa1.0_02663.1_g00014.1, Rsa1.0_02666.1_g00002.1, Rsa1.0_02666.1_g00005.1, Rsa1.0_02668.1_g00001.1, Rsa1.0_02670.1_g00002.1, Rsa1.0_02671.1_g00002.1, Rsa1.0_02672.1_g00005.1, Rsa1.0_02677.1_g00004.1, Rsa1.0_02680.1_g00005.1, Rsa1.0_02683.1_g00005.1, Rsa1.0_02685.1_g00005.1, Rsa1.0_02692.1_g00004.1, Rsa1.0_02698.1_g00001.1, Rsa1.0_02703.1_g00001.1, Rsa1.0_02707.1_g00003.1, Rsa1.0_02707.1_g00006.1, Rsa1.0_02710.1_g00005.1, Rsa1.0_02717.1_g00001.1, Rsa1.0_02717.1_g00005.1, Rsa1.0_02721.1_g00001.1, Rsa1.0_02727.1_g00005.1, Rsa1.0_02738.1_g00001.1,
Rsa1.0_02747.1_g00004.1, Rsa1.0_02751.1_g00002.1, Rsa1.0_02756.1_g00007.1, Rsa1.0_02764.1_g00001.1, Rsa1.0_02784.1_g00002.1, Rsa1.0_02785.1_g00001.1, Rsa1.0_02785.1_g00003.1, Rsa1.0_02794.1_g00005.1, Rsa1.0_02803.1_g00009.1, Rsa1.0_02807.1_g00002.1, Rsa1.0_02808.1_g00001.1, Rsa1.0_02808.1_g00003.1, Rsa1.0_02808.1_g00007.1, Rsa1.0_02811.1_g00007.1, Rsa1.0_02821.1_g00001.1, Rsa1.0_02839.1_g00002.1, Rsa1.0_02842.1_g00001.1, Rsa1.0_02846.1_g00003.1, Rsa1.0_02851.1_g00003.1, Rsa1.0_02856.1_g00002.1, Rsa1.0_02858.1_g00001.1, Rsa1.0_02858.1_g00006.1, Rsa1.0_02860.1_g00004.1, Rsa1.0_02861.1_g00003.1, Rsa1.0_02869.1_g00006.1,
Rsa1.0_02870.1_g00007.1, Rsa1.0_02873.1_g00002.1, Rsa1.0_02876.1_g00006.1, Rsa1.0_02878.1_g00002.1, Rsa1.0_02879.1_g00003.1, Rsa1.0_02881.1_g00005.1, Rsa1.0_02884.1_g00005.1, Rsa1.0_02888.1_g00002.1, Rsa1.0_02888.1_g00003.1, Rsa1.0_02888.1_g00004.1, Rsa1.0_02889.1_g00002.1, Rsa1.0_02896.1_g00005.1, Rsa1.0_02901.1_g00004.1, Rsa1.0_02901.1_g00005.1, Rsa1.0_02910.1_g00001.1, Rsa1.0_02910.1_g00003.1, Rsa1.0_02911.1_g00007.1, Rsa1.0_02913.1_g00003.1, Rsa1.0_02919.1_g00001.1, Rsa1.0_02922.1_g00001.1, Rsa1.0_02926.1_g00004.1, Rsa1.0_02929.1_g00007.1, Rsa1.0_02930.1_g00003.1, Rsa1.0_02932.1_g00002.1, Rsa1.0_02935.1_g00002.1,
Rsa1.0_02944.1_g00003.1, Rsa1.0_02946.1_g00004.1, Rsa1.0_02948.1_g00003.1, Rsa1.0_02948.1_g00004.1, Rsa1.0_02960.1_g00001.1, Rsa1.0_02962.1_g00002.1, Rsa1.0_02962.1_g00007.1, Rsa1.0_02964.1_g00001.1, Rsa1.0_02964.1_g00004.1, Rsa1.0_02965.1_g00002.1, Rsa1.0_02967.1_g00001.1, Rsa1.0_02975.1_g00003.1, Rsa1.0_02984.1_g00003.1, Rsa1.0_02988.1_g00004.1, Rsa1.0_02991.1_g00004.1, Rsa1.0_02991.1_g00005.1, Rsa1.0_02991.1_g00006.1, Rsa1.0_02992.1_g00004.1, Rsa1.0_02994.1_g00003.1, Rsa1.0_02997.1_g00005.1, Rsa1.0_03005.1_g00003.1, Rsa1.0_03011.1_g00003.1, Rsa1.0_03014.1_g00002.1, Rsa1.0_03019.1_g00004.1, Rsa1.0_03021.1_g00003.1,
Rsa1.0_03028.1_g00006.1, Rsa1.0_03029.1_g00001.1, Rsa1.0_03034.1_g00004.1, Rsa1.0_03037.1_g00006.1, Rsa1.0_03042.1_g00001.1, Rsa1.0_03042.1_g00005.1, Rsa1.0_03054.1_g00003.1, Rsa1.0_03057.1_g00002.1, Rsa1.0_03068.1_g00003.1, Rsa1.0_03069.1_g00003.1, Rsa1.0_03073.1_g00003.1, Rsa1.0_03073.1_g00004.1, Rsa1.0_03077.1_g00005.1, Rsa1.0_03077.1_g00006.1, Rsa1.0_03083.1_g00001.1, Rsa1.0_03083.1_g00002.1, Rsa1.0_03085.1_g00004.1, Rsa1.0_03092.1_g00002.1, Rsa1.0_03100.1_g00002.1, Rsa1.0_03102.1_g00001.1, Rsa1.0_03111.1_g00005.1, Rsa1.0_03119.1_g00007.1, Rsa1.0_03122.1_g00005.1, Rsa1.0_03122.1_g00006.1, Rsa1.0_03130.1_g00001.1,
Rsa1.0_03133.1_g00010.1, Rsa1.0_03141.1_g00007.1, Rsa1.0_03155.1_g00001.1, Rsa1.0_03155.1_g00006.1, Rsa1.0_03159.1_g00001.1, Rsa1.0_03160.1_g00002.1, Rsa1.0_03165.1_g00006.1, Rsa1.0_03168.1_g00004.1, Rsa1.0_03172.1_g00005.1, Rsa1.0_03178.1_g00002.1, Rsa1.0_03188.1_g00002.1, Rsa1.0_03188.1_g00003.1, Rsa1.0_03191.1_g00005.1, Rsa1.0_03191.1_g00008.1, Rsa1.0_03192.1_g00002.1, Rsa1.0_03193.1_g00001.1, Rsa1.0_03207.1_g00002.1, Rsa1.0_03218.1_g00002.1, Rsa1.0_03229.1_g00001.1, Rsa1.0_03241.1_g00001.1, Rsa1.0_03246.1_g00004.1, Rsa1.0_03253.1_g00002.1, Rsa1.0_03258.1_g00001.1, Rsa1.0_03261.1_g00002.1, Rsa1.0_03264.1_g00004.1,
Rsa1.0_03275.1_g00003.1, Rsa1.0_03281.1_g00003.1, Rsa1.0_03281.1_g00008.1, Rsa1.0_03284.1_g00001.1, Rsa1.0_03284.1_g00006.1, Rsa1.0_03287.1_g00003.1, Rsa1.0_03292.1_g00004.1, Rsa1.0_03297.1_g00004.1, Rsa1.0_03298.1_g00002.1, Rsa1.0_03298.1_g00003.1, Rsa1.0_03303.1_g00002.1, Rsa1.0_03309.1_g00002.1, Rsa1.0_03311.1_g00001.1, Rsa1.0_03315.1_g00002.1, Rsa1.0_03321.1_g00001.1, Rsa1.0_03321.1_g00004.1, Rsa1.0_03336.1_g00004.1, Rsa1.0_03343.1_g00002.1, Rsa1.0_03350.1_g00004.1, Rsa1.0_03356.1_g00003.1, Rsa1.0_03364.1_g00004.1, Rsa1.0_03376.1_g00004.1, Rsa1.0_03378.1_g00004.1, Rsa1.0_03378.1_g00005.1, Rsa1.0_03381.1_g00005.1,
Rsa1.0_03382.1_g00001.1, Rsa1.0_03382.1_g00003.1, Rsa1.0_03387.1_g00005.1, Rsa1.0_03399.1_g00003.1, Rsa1.0_03410.1_g00005.1, Rsa1.0_03414.1_g00002.1, Rsa1.0_03422.1_g00002.1, Rsa1.0_03422.1_g00005.1, Rsa1.0_03422.1_g00006.1, Rsa1.0_03426.1_g00001.1, Rsa1.0_03435.1_g00003.1, Rsa1.0_03436.1_g00001.1, Rsa1.0_03437.1_g00001.1, Rsa1.0_03437.1_g00004.1, Rsa1.0_03439.1_g00003.1, Rsa1.0_03439.1_g00004.1, Rsa1.0_03442.1_g00003.1, Rsa1.0_03448.1_g00001.1, Rsa1.0_03448.1_g00006.1, Rsa1.0_03463.1_g00005.1, Rsa1.0_03465.1_g00005.1, Rsa1.0_03467.1_g00003.1, Rsa1.0_03475.1_g00002.1, Rsa1.0_03477.1_g00003.1, Rsa1.0_03479.1_g00001.1,
Rsa1.0_03479.1_g00002.1, Rsa1.0_03479.1_g00003.1, Rsa1.0_03486.1_g00001.1, Rsa1.0_03487.1_g00002.1, Rsa1.0_03487.1_g00003.1, Rsa1.0_03490.1_g00001.1, Rsa1.0_03490.1_g00003.1, Rsa1.0_03494.1_g00003.1, Rsa1.0_03500.1_g00004.1, Rsa1.0_03502.1_g00003.1, Rsa1.0_03517.1_g00005.1, Rsa1.0_03517.1_g00006.1, Rsa1.0_03521.1_g00003.1, Rsa1.0_03524.1_g00004.1, Rsa1.0_03539.1_g00003.1, Rsa1.0_03554.1_g00005.1, Rsa1.0_03555.1_g00001.1, Rsa1.0_03556.1_g00002.1, Rsa1.0_03560.1_g00002.1, Rsa1.0_03572.1_g00004.1, Rsa1.0_03572.1_g00005.1, Rsa1.0_03593.1_g00002.1, Rsa1.0_03599.1_g00001.1, Rsa1.0_03606.1_g00009.1, Rsa1.0_03607.1_g00003.1,
Rsa1.0_03614.1_g00003.1, Rsa1.0_03617.1_g00002.1, Rsa1.0_03620.1_g00002.1, Rsa1.0_03621.1_g00003.1, Rsa1.0_03623.1_g00003.1, Rsa1.0_03627.1_g00001.1, Rsa1.0_03629.1_g00001.1, Rsa1.0_03631.1_g00007.1, Rsa1.0_03643.1_g00001.1, Rsa1.0_03643.1_g00005.1, Rsa1.0_03658.1_g00004.1, Rsa1.0_03661.1_g00004.1, Rsa1.0_03663.1_g00001.1, Rsa1.0_03668.1_g00002.1, Rsa1.0_03673.1_g00005.1, Rsa1.0_03697.1_g00005.1, Rsa1.0_03713.1_g00006.1, Rsa1.0_03723.1_g00003.1, Rsa1.0_03724.1_g00004.1, Rsa1.0_03727.1_g00002.1, Rsa1.0_03735.1_g00001.1, Rsa1.0_03751.1_g00004.1, Rsa1.0_03762.1_g00004.1, Rsa1.0_03774.1_g00004.1, Rsa1.0_03774.1_g00005.1,
Rsa1.0_03790.1_g00002.1, Rsa1.0_03795.1_g00003.1, Rsa1.0_03811.1_g00005.1, Rsa1.0_03817.1_g00003.1, Rsa1.0_03818.1_g00003.1, Rsa1.0_03818.1_g00005.1, Rsa1.0_03820.1_g00002.1, Rsa1.0_03820.1_g00003.1, Rsa1.0_03826.1_g00006.1, Rsa1.0_03827.1_g00001.1, Rsa1.0_03843.1_g00002.1, Rsa1.0_03843.1_g00005.1, Rsa1.0_03843.1_g00006.1, Rsa1.0_03847.1_g00001.1, Rsa1.0_03852.1_g00003.1, Rsa1.0_03853.1_g00005.1, Rsa1.0_03862.1_g00005.1, Rsa1.0_03865.1_g00002.1, Rsa1.0_03876.1_g00003.1, Rsa1.0_03878.1_g00005.1, Rsa1.0_03885.1_g00003.1, Rsa1.0_03898.1_g00008.1, Rsa1.0_03912.1_g00002.1, Rsa1.0_03943.1_g00003.1, Rsa1.0_03944.1_g00002.1,
Rsa1.0_03946.1_g00002.1, Rsa1.0_03953.1_g00003.1, Rsa1.0_03959.1_g00003.1, Rsa1.0_03964.1_g00004.1, Rsa1.0_03968.1_g00004.1, Rsa1.0_03969.1_g00003.1, Rsa1.0_03979.1_g00001.1, Rsa1.0_03982.1_g00005.1, Rsa1.0_03985.1_g00003.1, Rsa1.0_03996.1_g00001.1, Rsa1.0_04002.1_g00005.1, Rsa1.0_04005.1_g00004.1, Rsa1.0_04023.1_g00001.1, Rsa1.0_04026.1_g00005.1, Rsa1.0_04032.1_g00002.1, Rsa1.0_04034.1_g00001.1, Rsa1.0_04045.1_g00003.1, Rsa1.0_04048.1_g00001.1, Rsa1.0_04055.1_g00004.1, Rsa1.0_04061.1_g00003.1, Rsa1.0_04102.1_g00003.1, Rsa1.0_04116.1_g00003.1, Rsa1.0_04131.1_g00001.1, Rsa1.0_04131.1_g00002.1, Rsa1.0_04134.1_g00005.1,
Rsa1.0_04139.1_g00003.1, Rsa1.0_04139.1_g00004.1, Rsa1.0_04141.1_g00003.1, Rsa1.0_04142.1_g00001.1, Rsa1.0_04159.1_g00002.1, Rsa1.0_04166.1_g00002.1, Rsa1.0_04169.1_g00003.1, Rsa1.0_04182.1_g00001.1, Rsa1.0_04190.1_g00001.1, Rsa1.0_04194.1_g00002.1, Rsa1.0_04210.1_g00001.1, Rsa1.0_04210.1_g00002.1, Rsa1.0_04211.1_g00003.1, Rsa1.0_04212.1_g00001.1, Rsa1.0_04218.1_g00007.1, Rsa1.0_04220.1_g00002.1, Rsa1.0_04220.1_g00003.1, Rsa1.0_04236.1_g00006.1, Rsa1.0_04237.1_g00001.1, Rsa1.0_04250.1_g00005.1, Rsa1.0_04254.1_g00002.1, Rsa1.0_04254.1_g00005.1, Rsa1.0_04260.1_g00002.1, Rsa1.0_04284.1_g00004.1, Rsa1.0_04303.1_g00001.1,
Rsa1.0_04374.1_g00001.1, Rsa1.0_04374.1_g00003.1, Rsa1.0_04375.1_g00002.1, Rsa1.0_04376.1_g00005.1, Rsa1.0_04384.1_g00002.1, Rsa1.0_04387.1_g00001.1, Rsa1.0_04387.1_g00004.1, Rsa1.0_04388.1_g00002.1, Rsa1.0_04403.1_g00001.1, Rsa1.0_04405.1_g00005.1, Rsa1.0_04408.1_g00003.1, Rsa1.0_04415.1_g00003.1, Rsa1.0_04425.1_g00003.1, Rsa1.0_04426.1_g00001.1, Rsa1.0_04428.1_g00003.1, Rsa1.0_04436.1_g00002.1, Rsa1.0_04450.1_g00003.1, Rsa1.0_04464.1_g00001.1, Rsa1.0_04470.1_g00001.1, Rsa1.0_04470.1_g00002.1, Rsa1.0_04493.1_g00001.1, Rsa1.0_04507.1_g00004.1, Rsa1.0_04513.1_g00002.1, Rsa1.0_04518.1_g00004.1, Rsa1.0_04536.1_g00002.1,
Rsa1.0_04544.1_g00002.1, Rsa1.0_04544.1_g00003.1, Rsa1.0_04545.1_g00001.1, Rsa1.0_04549.1_g00002.1, Rsa1.0_04549.1_g00003.1, Rsa1.0_04550.1_g00002.1, Rsa1.0_04553.1_g00001.1, Rsa1.0_04556.1_g00003.1, Rsa1.0_04556.1_g00004.1, Rsa1.0_04557.1_g00002.1, Rsa1.0_04567.1_g00002.1, Rsa1.0_04571.1_g00001.1, Rsa1.0_04571.1_g00002.1, Rsa1.0_04574.1_g00001.1, Rsa1.0_04590.1_g00001.1, Rsa1.0_04591.1_g00003.1, Rsa1.0_04638.1_g00001.1, Rsa1.0_04651.1_g00003.1, Rsa1.0_04652.1_g00004.1, Rsa1.0_04670.1_g00002.1, Rsa1.0_04683.1_g00002.1, Rsa1.0_04697.1_g00002.1, Rsa1.0_04711.1_g00002.1, Rsa1.0_04740.1_g00001.1, Rsa1.0_04747.1_g00002.1,
Rsa1.0_04760.1_g00004.1, Rsa1.0_04763.1_g00002.1, Rsa1.0_04763.1_g00003.1, Rsa1.0_04772.1_g00002.1, Rsa1.0_04773.1_g00001.1, Rsa1.0_04801.1_g00002.1, Rsa1.0_04835.1_g00003.1, Rsa1.0_04848.1_g00004.1, Rsa1.0_04854.1_g00001.1, Rsa1.0_04854.1_g00004.1, Rsa1.0_04857.1_g00001.1, Rsa1.0_04863.1_g00003.1, Rsa1.0_04880.1_g00002.1, Rsa1.0_04886.1_g00003.1, Rsa1.0_04887.1_g00003.1, Rsa1.0_04915.1_g00002.1, Rsa1.0_04918.1_g00001.1, Rsa1.0_04929.1_g00001.1, Rsa1.0_04938.1_g00001.1, Rsa1.0_04940.1_g00004.1, Rsa1.0_04955.1_g00001.1, Rsa1.0_04969.1_g00001.1, Rsa1.0_04999.1_g00003.1, Rsa1.0_05003.1_g00001.1, Rsa1.0_05019.1_g00004.1,
Rsa1.0_05033.1_g00002.1, Rsa1.0_05046.1_g00002.1, Rsa1.0_05046.1_g00003.1, Rsa1.0_05052.1_g00003.1, Rsa1.0_05063.1_g00002.1, Rsa1.0_05067.1_g00001.1, Rsa1.0_05070.1_g00002.1, Rsa1.0_05076.1_g00006.1, Rsa1.0_05076.1_g00007.1, Rsa1.0_05081.1_g00005.1, Rsa1.0_05083.1_g00001.1, Rsa1.0_05090.1_g00002.1, Rsa1.0_05120.1_g00001.1, Rsa1.0_05126.1_g00002.1, Rsa1.0_05168.1_g00003.1, Rsa1.0_05181.1_g00001.1, Rsa1.0_05197.1_g00001.1, Rsa1.0_05199.1_g00002.1, Rsa1.0_05204.1_g00002.1, Rsa1.0_05208.1_g00004.1, Rsa1.0_05230.1_g00003.1, Rsa1.0_05235.1_g00001.1, Rsa1.0_05235.1_g00003.1, Rsa1.0_05242.1_g00001.1, Rsa1.0_05264.1_g00004.1,
Rsa1.0_05282.1_g00002.1, Rsa1.0_05282.1_g00003.1, Rsa1.0_05282.1_g00004.1, Rsa1.0_05304.1_g00001.1, Rsa1.0_05307.1_g00001.1, Rsa1.0_05319.1_g00002.1, Rsa1.0_05323.1_g00001.1, Rsa1.0_05346.1_g00003.1, Rsa1.0_05366.1_g00001.1, Rsa1.0_05367.1_g00002.1, Rsa1.0_05376.1_g00003.1, Rsa1.0_05377.1_g00002.1, Rsa1.0_05380.1_g00003.1, Rsa1.0_05410.1_g00002.1, Rsa1.0_05412.1_g00001.1, Rsa1.0_05418.1_g00001.1, Rsa1.0_05433.1_g00002.1, Rsa1.0_05456.1_g00001.1, Rsa1.0_05467.1_g00001.1, Rsa1.0_05467.1_g00003.1, Rsa1.0_05474.1_g00003.1, Rsa1.0_05495.1_g00002.1, Rsa1.0_05506.1_g00003.1, Rsa1.0_05509.1_g00005.1, Rsa1.0_05530.1_g00003.1,
Rsa1.0_05542.1_g00002.1, Rsa1.0_05545.1_g00001.1, Rsa1.0_05545.1_g00004.1, Rsa1.0_05547.1_g00004.1, Rsa1.0_05567.1_g00004.1, Rsa1.0_05569.1_g00002.1, Rsa1.0_05570.1_g00005.1, Rsa1.0_05576.1_g00001.1, Rsa1.0_05577.1_g00001.1, Rsa1.0_05586.1_g00003.1, Rsa1.0_05595.1_g00003.1, Rsa1.0_05600.1_g00001.1, Rsa1.0_05609.1_g00002.1, Rsa1.0_05611.1_g00001.1, Rsa1.0_05611.1_g00002.1, Rsa1.0_05669.1_g00003.1, Rsa1.0_05677.1_g00002.1, Rsa1.0_05688.1_g00001.1, Rsa1.0_05708.1_g00001.1, Rsa1.0_05713.1_g00002.1, Rsa1.0_05745.1_g00001.1, Rsa1.0_05749.1_g00003.1, Rsa1.0_05754.1_g00003.1, Rsa1.0_05766.1_g00001.1, Rsa1.0_05784.1_g00003.1,
Rsa1.0_05802.1_g00001.1, Rsa1.0_05818.1_g00002.1, Rsa1.0_05825.1_g00002.1, Rsa1.0_05826.1_g00002.1, Rsa1.0_05834.1_g00003.1, Rsa1.0_05858.1_g00002.1, Rsa1.0_05858.1_g00003.1, Rsa1.0_05864.1_g00001.1, Rsa1.0_05876.1_g00002.1, Rsa1.0_05884.1_g00001.1, Rsa1.0_05909.1_g00002.1, Rsa1.0_05937.1_g00002.1, Rsa1.0_05943.1_g00002.1, Rsa1.0_05955.1_g00001.1, Rsa1.0_05958.1_g00004.1, Rsa1.0_05958.1_g00005.1, Rsa1.0_05964.1_g00003.1, Rsa1.0_06013.1_g00001.1, Rsa1.0_06021.1_g00003.1, Rsa1.0_06041.1_g00001.1, Rsa1.0_06041.1_g00002.1, Rsa1.0_06064.1_g00003.1, Rsa1.0_06092.1_g00001.1, Rsa1.0_06123.1_g00002.1, Rsa1.0_06124.1_g00001.1,
Rsa1.0_06140.1_g00001.1, Rsa1.0_06141.1_g00003.1, Rsa1.0_06155.1_g00002.1, Rsa1.0_06173.1_g00001.1, Rsa1.0_06190.1_g00003.1, Rsa1.0_06215.1_g00001.1, Rsa1.0_06227.1_g00001.1, Rsa1.0_06229.1_g00002.1, Rsa1.0_06248.1_g00001.1, Rsa1.0_06281.1_g00004.1, Rsa1.0_06303.1_g00005.1, Rsa1.0_06311.1_g00001.1, Rsa1.0_06318.1_g00001.1, Rsa1.0_06331.1_g00001.1, Rsa1.0_06356.1_g00003.1, Rsa1.0_06373.1_g00002.1, Rsa1.0_06418.1_g00001.1, Rsa1.0_06443.1_g00002.1, Rsa1.0_06466.1_g00001.1, Rsa1.0_06469.1_g00001.1, Rsa1.0_06482.1_g00002.1, Rsa1.0_06522.1_g00001.1, Rsa1.0_06522.1_g00002.1, Rsa1.0_06578.1_g00001.1, Rsa1.0_06604.1_g00003.1,
Rsa1.0_06630.1_g00002.1, Rsa1.0_06651.1_g00002.1, Rsa1.0_06694.1_g00002.1, Rsa1.0_06705.1_g00003.1, Rsa1.0_06707.1_g00002.1, Rsa1.0_06726.1_g00002.1, Rsa1.0_06732.1_g00002.1, Rsa1.0_06842.1_g00002.1, Rsa1.0_06852.1_g00001.1, Rsa1.0_06868.1_g00002.1, Rsa1.0_06900.1_g00003.1, Rsa1.0_06903.1_g00001.1, Rsa1.0_06923.1_g00002.1, Rsa1.0_06933.1_g00003.1, Rsa1.0_06939.1_g00002.1, Rsa1.0_06989.1_g00003.1, Rsa1.0_07017.1_g00001.1, Rsa1.0_07489.1_g00001.1, Rsa1.0_07996.1_g00003.1, Rsa1.0_07996.1_g00004.1
